Tetrahydrofolylpolyglutamate biosynthesis in Sapajus apella

Class: Cofactor biosynthesis. Proteins placed by automatic annotation (unreviewed entries).

Member: tetrahydrofolate synthase (EC 6.3.2.17). Genes: FPGS (A0A6J3G564)
  (6S)-5,6,7,8-tetrahydrofolyl-(gamma-L-Glu)(n) + L-glutamate + ATP = (6S)-5,6,7,8-tetrahydrofolyl-(gamma-L-Glu)(n+1) + ADP + phosphate + H(+) [RHEA:10580]
